# Starch and sucrose metabolism - Asterias amurensis (Northern Pacific seastar)
KEGG pathway aamu00500
Organism: Asterias amurensis (Northern Pacific seastar) (Eukaryotes > Animals > other Deuterostomes > Echinoderms)
Projected from a reference pathway through KEGG orthologs, so not all of it need apply to this organism.
Only part of this genome's gene assignments is listed here.
Class: Metabolism > Carbohydrate metabolism

[Glycogen biosynthesis, glucose-1P => glycogen/starch (module M00854, complete in this genome)]
1. D-Glucose 1-phosphate => UDP-glucose. UTP + D-Glucose 1-phosphate <=> Diphosphate + UDP-glucose (R00289, EC 2.7.7.9). Catalysed by UTP--glucose-1-phosphate uridylyltransferase: 139946104.
2. UDP-glucose => Amylose. UDP-glucose + Amylose <=> UDP + Amylose (R00292, EC 2.4.1.11). Catalysed by glycogen synthase: 139953513; glycogenin: 139945281.
3. From the substrate of step 1: D-Glucose 1-phosphate => ADP-glucose. Reaction R00948.
4. ADP-glucose => Amylose. Reaction R02421.
5. Amylose <=> Starch (R02110, EC 2.4.1.18). Catalysed by 1,4-alpha-glucan branching enzyme: 139942502.

[Glycogen degradation, glycogen => glucose-6P (module M00855, complete in this genome)]
1. Starch => D-Glucose 1-phosphate. Starch + Orthophosphate <=> Amylose + D-Glucose 1-phosphate (R02111, EC 2.4.1.1). Catalysed by glycogen phosphorylase: 139946722; glycogen debranching enzyme: 139945830.
2. D-Glucose 1-phosphate <=> D-Glucose 6-phosphate (R08639, EC 5.4.2.2). Catalysed by phosphoglucomutase: 139945854.

[Further reactions]
D-Glucose => D-Glucose 6-phosphate. ATP + D-Glucose <=> ADP + D-Glucose 6-phosphate (R00299, EC 2.7.1.1). Catalysed by hexokinase: 139940305.
D-Glucose 6-phosphate => D-Glucose. D-Glucose 6-phosphate + H2O <=> D-Glucose + Orthophosphate (R00303, EC 3.1.3.9). Catalysed by glucose-6-phosphatase: 139937545.
alpha,alpha-Trehalose => D-Glucose. alpha,alpha-Trehalose + H2O <=> 2 D-Glucose (R00010, EC 3.2.1.28). Catalysed by alpha,alpha-trehalase: 139951343.
D-Glucose 6-phosphate <=> D-Fructose 6-phosphate (R00771, EC 5.3.1.9). Catalysed by glucose-6-phosphate isomerase: 139935061.
Cellobiose => D-Glucose. Cellobiose + H2O <=> 2 D-Glucose (R00306, EC 3.2.1.21). Catalysed by beta-glucosidase: 139942017.
Cellodextrin => Cellobiose + D-Glucose. Cellodextrin + (n-2) H2O <=> (n-2) D-Glucose + Cellobiose (R02887, EC 3.2.1.21). Catalysed by beta-glucosidase: 139942017.
Starch <=> Dextrin + Maltose (R02112, EC 3.2.1.1). Catalysed by alpha-amylase: 139946541.
Maltose => D-Glucose. Maltose + H2O <=> 2 D-Glucose (R00028, EC 3.2.1.20). Catalysed by lysosomal alpha-glucosidase: 139944823.
Dextrin => D-Glucose. Dextrin + H2O <=> D-Glucose + Dextrin (R01791, EC 3.2.1.10). Catalysed by sucrase-isomaltase: 139945295.
Maltodextrin => Maltose. Maltodextrin + H2O <=> Maltose (R11262, EC 3.2.1.1). Catalysed by alpha-amylase: 139946541.
UDP-glucose => D-Glucose 1-phosphate. UDP-glucose + H2O <=> UMP + D-Glucose 1-phosphate (R00287, EC 3.6.1.9). Catalysed by ectonucleotide pyrophosphatase/phosphodiesterase family member 1/3: 139952066, 139952067.
Sucrose => D-Glucose + D-Fructose. Sucrose + H2O <=> D-Fructose + D-Glucose (R00801, EC 3.2.1.10, 3.2.1.20, 3.2.1.48). Catalysed by sucrase-isomaltase: 139945295; lysosomal alpha-glucosidase: 139944823.
D-Fructose => D-Fructose 6-phosphate. ATP + D-Fructose <=> ADP + D-Fructose 6-phosphate (R00760, EC 2.7.1.1). Catalysed by hexokinase: 139940305.
Isomaltose => D-Glucose. Isomaltose + H2O <=> alpha-D-Glucose + D-Glucose (R01718, EC 3.2.1.10). Catalysed by sucrase-isomaltase: 139945295.
beta-D-Glucoside => D-Glucose. beta-D-Glucoside + H2O <=> D-Glucose + ROH (R03527, EC 3.2.1.21). Catalysed by beta-glucosidase: 139942017.

[Other genes on the map]
139935647: phosphoglucomutase / phosphopentomutase [K15779; EC 5.4.2.2, 5.4.2.7]

[Modules complete in this genome]
Glycogen degradation, glycogen => glucose-6P (M00855)
Glycogen biosynthesis, glucose-1P => glycogen/starch (M00854)
